Dimethylallyl diphosphate biosynthesis in Sapientia aquatica

Class: Isoprenoid biosynthesis. Proteins placed by automatic annotation (unreviewed entries).

Sub-pathway: dimethylallyl diphosphate from (2E)-4-hydroxy-3-methylbutenyl diphosphate
Step 1 of 1: 4-hydroxy-3-methylbut-2-enyl diphosphate reductase (EC 1.17.7.4). Genes: ispH (E2I14_14755, A0A4R5VW57)
  isopentenyl diphosphate + 2 oxidized [2Fe-2S]-[ferredoxin] + H2O = (2E)-4-hydroxy-3-methylbut-2-enyl diphosphate + 2 reduced [2Fe-2S]-[ferredoxin] + 2 H(+) [RHEA:24488]
  dimethylallyl diphosphate + 2 oxidized [2Fe-2S]-[ferredoxin] + H2O = (2E)-4-hydroxy-3-methylbut-2-enyl diphosphate + 2 reduced [2Fe-2S]-[ferredoxin] + 2 H(+) [RHEA:24825]
